# Quorum sensing - Thermostichus vulcanus
KEGG pathway tvn02024
Organism: Thermostichus vulcanus (Prokaryotes > Bacteria > Cyanobacteriota > Thermostichus)
The steps and any description are KEGG's general ones. This genome's genes are matched to them by orthology.
Class: Cellular Processes > Cellular community - prokaryotes

Genes
- NIES2134_122200: hypothetical protein [K03666]
- trpE_2 (NIES2134_115880): anthranilate synthetase alpha-subunit [K01657; EC 4.1.3.27]
- trpG (NIES2134_101850): anthranilate synthase component II [K01658; EC 4.1.3.27]
- NIES2134_114860: 3-deoxy-D-arabinoheptulosonate-7-phosphate synthase [K01626; EC 2.5.1.54]
- NIES2134_123570: hypothetical protein [K02055]
- NIES2134_110410: branched-chain amino acid ABC transporter periplasmic amino acid-binding protein [K01999]
- NIES2134_115950: branched-chain amino acid ABC transporter permease protein [K01997]
- NIES2134_108150: branched-chain amino acid ABC transporter permease protein [K01998]
- NIES2134_120380: branched-chain amino acid ABC transporter ATP-binding protein [K01995]
- NIES2134_119320: branched-chain amino acid ABC transporter ATP-binding protein [K01996]
- NIES2134_112550: long-chain-fatty-acid CoA ligase [K01897; EC 6.2.1.3]
- NIES2134_120590: transcriptional regulator [K10914]
- NIES2134_103120: hypothetical protein [K10914]
- ribD (NIES2134_120750): riboflavin biosynthesis protein RibD [K11752; EC 3.5.4.26, 1.1.1.193]
- NIES2134_101990: oligopeptide ABC transporter, periplasmic oligopeptide-binding protein [K02035]
- NIES2134_102230: oligopeptide ABC transporter, periplasmic oligopeptide-binding protein [K02035]
- NIES2134_113340: oligopeptide ABC transporter, permease protein [K02033]
- NIES2134_114010: putative oligopeptides ABC transporter permease protein [K02033]
- NIES2134_106350: peptide ABC transporter, permease protein [K02034]
- NIES2134_101570: oligopeptide ABC transporter, permease protein [K02034]
- NIES2134_119960: ABC transporter ATP-binding protein [K02031]
- NIES2134_109920: ABC transporter ATP-binding protein [K02031]
- NIES2134_108630: hypothetical protein [K03217]
- secE (NIES2134_104020): preprotein translocase subunit SecE [K03073]
- secG (NIES2134_106400): putative protein-export membrane protein SecG [K03075]
- secY (NIES2134_124330): preprotein translocase subunit SecY [K03076]
- secA (NIES2134_117760): preprotein translocase SecA subunit [K03070; EC 7.4.2.8]
- ftsY (NIES2134_109900): cell division protein FtsY [K03110]
- ffh (NIES2134_119000): signal recognition particle protein [K03106; EC 3.6.5.4]
